LPS core biosynthesis in Roseovarius faecimaris

Class: Bacterial outer membrane biogenesis. Proteins placed by automatic annotation (unreviewed entries).

Member: lipid IVA 3-deoxy-D-manno-octulosonic acid transferase (EC 2.4.99.12). Genes: EI983_06650 (A0A6I6IQ65), EI983_17130 (A0A6I6IWQ4)
  lipid IVA (E. coli) + CMP-3-deoxy-beta-D-manno-octulosonate = alpha-Kdo-(2->6)-lipid IVA (E. coli) + CMP + H(+) [RHEA:28066]
